Long Chain Acyl-CoA Dehydrogenase Deficiency (LCAD) (SMP0120604, PW121860)

Organism: Mus musculus
Category: Metabolite Pathway / Disease

Summary:
Very Long Chain Acyl CoA Dehydrogenase Deficiency (VLCADD) is a rare disorder that is inherited through an autosomal recessive trait, and prevents the body from properly metabolizing very long chain fatty acids. This disorder occurs in the mitochondria, where the metabolization of fatty acids takes place. Early-onset VLCADD patients usually begin to exhibit symptoms just days or weeks after birth. Hypoglycemia, lethargy and irritability are symptoms associated with this disorder. Patients will also be at risk for hypertrophic cardiomyopathy and other heart conditions from age two months to two years. It can be diagnosed through a research of family history and generally a urine analysis will reveal that the patient has reduced of absent ketone bodies. To help control acute episodes, treatment includes maintaining a high carbohydrate and low fat diet, and avoiding fasting for more than 12 hours.

Reactions:
1. Acetyl-CoA + Tetradecanoyl-CoA <=> Coenzyme A + 3-Oxohexadecanoyl-CoA; catalysed by Acetyl-CoA acyltransferase; EC 2.3.1.16; in Mitochondrial Matrix
2. Lauroyl-CoA + Acetyl-CoA => 3-Oxotetradecanoyl-CoA + Coenzyme A; catalysed by Acetyl-CoA acyltransferase; EC 2.3.1.16; in Mitochondrial Matrix
3. Acetyl-CoA + Decanoyl-CoA => Coenzyme A + 3-Oxododecanoyl-CoA; catalysed by Acetyl-CoA acyltransferase; EC 2.3.1.16; in Mitochondrial Matrix
4. Acetyl-CoA + Octanoyl-CoA <=> Coenzyme A + 3-Oxodecanoyl-CoA; catalysed by Acetyl-CoA acyltransferase; EC 2.3.1.16; in Mitochondrial Matrix
5. Acetyl-CoA + Hexanoyl-CoA <=> Coenzyme A + 3-Oxooctanoyl-CoA; catalysed by Acetyl-CoA acyltransferase; EC 2.3.1.16; in Mitochondrial Matrix
6. Acetyl-CoA + Butyryl-CoA => 3-Oxohexanoyl-CoA + Coenzyme A; catalysed by Acetyl-CoA acyltransferase; EC 2.3.1.16; in Mitochondrial Matrix
7. 2 Acetyl-CoA <=> Acetoacetyl-CoA + Coenzyme A; catalysed by Acetyl-CoA acetyltransferase, mitochondrial; in Mitochondrial Matrix
8. 3-Hydroxyhexadecanoyl-CoA + NAD <=> 3-Oxohexadecanoyl-CoA + NADH + Hydrogen Ion; catalysed by Trifunctional enzyme, mitochondrial (Hadha); in Mitochondrial Matrix
9. 3-Hydroxytetradecanoyl-CoA <=> Water + (2E)-Tetradecenoyl-CoA; catalysed by Enoyl-CoA hydratase, mitochondrial (Echs1); in Mitochondrial Matrix
10. 3-Hydroxydodecanoyl-CoA => Water + (2E)-Tetradecenoyl-CoA; catalysed by Enoyl-CoA hydratase, mitochondrial (Echs1); in Mitochondrial Matrix
11. 3-Hydroxydecanoyl-CoA <=> (2E)-Decenoyl-CoA + Water; catalysed by Enoyl-CoA hydratase, mitochondrial (Echs1); in Mitochondrial Matrix
12. 3-Hydroxyoctanoyl-CoA <=> Water + (2E)-Octenoyl-CoA; catalysed by Enoyl-CoA hydratase, mitochondrial (Echs1); in Mitochondrial Matrix
13. 3-Hydroxyhexanoyl-CoA <=> Water + (2E)-Hexenoyl-CoA; catalysed by Enoyl-CoA hydratase, mitochondrial (Echs1); in Mitochondrial Matrix
14. 3-Hydroxybutyryl-CoA <=> Crotonoyl-CoA + Water; catalysed by Enoyl-CoA hydratase, mitochondrial (Echs1); in Mitochondrial Matrix
15. 3-Hydroxytetradecanoyl-CoA + NAD <=> 3-Oxotetradecanoyl-CoA + NADH + Hydrogen Ion; catalysed by Trifunctional enzyme, mitochondrial (Hadha); in Mitochondrial Matrix
16. 3-Hydroxydodecanoyl-CoA + NAD <=> 3-Oxododecanoyl-CoA + NADH + Hydrogen Ion; catalysed by Trifunctional enzyme, mitochondrial (Hadha); in Mitochondrial Matrix
17. NAD + 3-Hydroxydecanoyl-CoA <=> 3-Oxodecanoyl-CoA + NADH + Hydrogen Ion; catalysed by Trifunctional enzyme, mitochondrial (Hadha); in Mitochondrial Matrix
18. 3-Hydroxyoctanoyl-CoA + NAD <=> NADH + 3-Oxooctanoyl-CoA + Hydrogen Ion; catalysed by Trifunctional enzyme, mitochondrial (Hadha); in Mitochondrial Matrix
19. 3-Hydroxyhexanoyl-CoA + NAD <=> 3-Oxohexanoyl-CoA + NADH + Hydrogen Ion; catalysed by Trifunctional enzyme, mitochondrial (Hadha); in Mitochondrial Matrix
20. 3-Hydroxybutyryl-CoA + NAD <=> Acetoacetyl-CoA + NADH + Hydrogen Ion; catalysed by Trifunctional enzyme, mitochondrial (Hadha); in Mitochondrial Matrix
21. Tetradecanoyl-CoA + electron-transfer flavoprotein => Reduced electron-transfer flavoprotein + (2E)-Tetradecenoyl-CoA; catalysed by Medium-chain specific acyl-CoA dehydrogenase, mitochondrial (Acadm), Long-chain specific acyl-CoA dehydrogenase, mitochondrial (Acadl); in Mitochondrial Matrix
22. Lauroyl-CoA + electron-transfer flavoprotein => Reduced electron-transfer flavoprotein + (2E)-Tetradecenoyl-CoA; catalysed by Medium-chain specific acyl-CoA dehydrogenase, mitochondrial (Acadm), Long-chain specific acyl-CoA dehydrogenase, mitochondrial (Acadl); in Mitochondrial Matrix
23. Glutaryl-CoA => Crotonoyl-CoA + Carbon dioxide; catalysed by Glutaryl-CoA dehydrogenase, mitochondrial (Gcdh); EC 1.3.8.6; in Mitochondrial Matrix
24. 3-Hydroxyhexadecanoyl-CoA <=> (2E)-Hexadecenoyl-CoA + Water; catalysed by Enoyl-CoA hydratase, mitochondrial (Echs1); in Mitochondrial Matrix
25. electron-transfer flavoprotein + Decanoyl-CoA => (2E)-Decenoyl-CoA + Reduced electron-transfer flavoprotein; catalysed by Medium-chain specific acyl-CoA dehydrogenase, mitochondrial (Acadm), Long-chain specific acyl-CoA dehydrogenase, mitochondrial (Acadl); in Mitochondrial Matrix
26. Octanoyl-CoA + electron-transfer flavoprotein => Reduced electron-transfer flavoprotein + (2E)-Octenoyl-CoA; catalysed by Long-chain specific acyl-CoA dehydrogenase, mitochondrial (Acadl), Medium-chain specific acyl-CoA dehydrogenase, mitochondrial (Acadm); in Mitochondrial Matrix
27. Hexanoyl-CoA + electron-transfer flavoprotein => Reduced electron-transfer flavoprotein + (2E)-Hexenoyl-CoA; catalysed by Long-chain specific acyl-CoA dehydrogenase, mitochondrial (Acadl), Short-chain specific acyl-CoA dehydrogenase, mitochondrial (Acads), Medium-chain specific acyl-CoA dehydrogenase, mitochondrial (Acadm), Short/branched chain specific acyl-CoA dehydrogenase, mitochondrial (Acadsb); EC 1.3.8.8; in Mitochondrial Matrix
28. electron-transfer flavoprotein + Butyryl-CoA <=> Crotonoyl-CoA + Reduced electron-transfer flavoprotein; catalysed by Long-chain specific acyl-CoA dehydrogenase, mitochondrial (Acadl), Short/branched chain specific acyl-CoA dehydrogenase, mitochondrial (Acadsb), Medium-chain specific acyl-CoA dehydrogenase, mitochondrial (Acadm); EC 1.3.8.8; in Mitochondrial Matrix
29. Coenzyme A + Palmitic acid + Adenosine triphosphate => Adenosine monophosphate + Palmityl-CoA + Pyrophosphate; catalysed by Long-chain-fatty-acid--CoA ligase 1 (Acsl1); EC 6.2.1.3; in Mitochondrial Outer Membrane
30. L-Carnitine + Palmityl-CoA <=> L-Palmitoylcarnitine + Coenzyme A; catalysed by Carnitine O-palmitoyltransferase 2, mitochondrial (Cpt2), Carnitine O-palmitoyltransferase 1 in Mitochondrial Outer Membrane; EC 2.3.1.21; in Mitochondrial Inner Membrane
31. Transport: L-Palmitoylcarnitine [Cytoplasm] => L-Palmitoylcarnitine [Mitochondrial Matrix]
32. electron-transfer flavoprotein [Mitochondrial Inner Membrane] + Palmityl-CoA [Mitochondrial Inner Membrane] => (2E)-Hexadecenoyl-CoA [Mitochondrial Matrix] + Reduced electron-transfer flavoprotein [Mitochondrial Matrix]; catalysed by Very long-chain specific acyl-CoA dehydrogenase, mitochondrial (Acadvl) in Mitochondrial Inner Membrane, Long-chain specific acyl-CoA dehydrogenase, mitochondrial (Acadl) in Mitochondrial Matrix, Medium-chain specific acyl-CoA dehydrogenase, mitochondrial (Acadm) in Mitochondrial Matrix; EC 1.3.8.9

Linked pathways:
Tyrosine Metabolism (SMP0087235) via Palmitic acid; Glycerolipid Metabolism (SMP0000039) via Palmitic acid; Fatty Acid Elongation in Mitochondria (SMP0000054) via Palmitic acid

Proteins:
Trifunctional enzyme subunit alpha, mitochondrial (Hadha, Q8BMS1); Glutaryl-CoA dehydrogenase, mitochondrial (Gcdh, Q60759); Enoyl-CoA hydratase, mitochondrial (Echs1, Q8BH95); Short-chain specific acyl-CoA dehydrogenase, mitochondrial (Acads, Q07417); Long-chain-fatty-acid--CoA ligase 1 (Acsl1, P41216); Short/branched chain specific acyl-CoA dehydrogenase, mitochondrial (Acadsb, Q9DBL1); Long-chain specific acyl-CoA dehydrogenase, mitochondrial (Acadl, P51174); Medium-chain specific acyl-CoA dehydrogenase, mitochondrial (Acadm, P45952); Very long-chain specific acyl-CoA dehydrogenase, mitochondrial (Acadvl, P50544); Carnitine O-palmitoyltransferase 2, mitochondrial (Cpt2, P52825)

Metabolites:
(2E)-Decenoyl-CoA; (2E)-Hexadecenoyl-CoA; (2E)-Hexenoyl-CoA; (2E)-Octenoyl-CoA; (2E)-Tetradecenoyl-CoA; 3-Hydroxybutyryl-CoA; 3-Hydroxydecanoyl-CoA; 3-Hydroxydodecanoyl-CoA; 3-Hydroxyhexadecanoyl-CoA; 3-Hydroxyhexanoyl-CoA; 3-Hydroxyoctanoyl-CoA; 3-Hydroxytetradecanoyl-CoA; 3-Oxodecanoyl-CoA; 3-Oxododecanoyl-CoA; 3-Oxohexadecanoyl-CoA; 3-Oxohexanoyl-CoA; 3-Oxooctanoyl-CoA; 3-Oxotetradecanoyl-CoA; Acetoacetyl-CoA; Acetyl-CoA; Adenosine monophosphate; Adenosine triphosphate; Butyryl-CoA; Carbon dioxide; Coenzyme A; Crotonoyl-CoA; Decanoyl-CoA; Glutaryl-CoA; Hexanoyl-CoA; Hydrogen Ion; L-Carnitine; L-Palmitoylcarnitine; Lauroyl-CoA; NAD; NADH; Octanoyl-CoA; Palmitic acid; Palmityl-CoA; Pyrophosphate; Reduced electron-transfer flavoprotein; Tetradecanoyl-CoA; Water; electron-transfer flavoprotein

References:
PMID 24591516, PMID 17940018, PMID 8307575, PMID 16141072, PMID 19468303, PMID 15489334